Organism: Lactuca sativa
Source: MapMan bin assignment (PLAZA 5.0)

Genes assigned to this bin (3):
- Lsat_1_v5_gn_5_90781
- Lsat_1_v5_gn_7_48321
- Lsat_1_v5_gn_8_59320

MapMan bin: Protein biosynthesis > ribosome biogenesis > large ribosomal subunit (LSU) > LSU proteome > component RPL39
Identifier: 17.1.2.1.42
Parent bin: Protein biosynthesis > ribosome biogenesis > large ribosomal subunit (LSU) > LSU proteome
